Organism: Prevotella nigrescens CC14M. Proteins placed by automatic annotation (unreviewed entries).

Member: pyridoxal 5'-phosphate synthase (glutamine hydrolyzing) (EC 4.3.3.6). Genes: pdxS (HMPREF1173_00413, V8CQ53)
  aldehydo-D-ribose 5-phosphate + D-glyceraldehyde 3-phosphate + L-glutamine = pyridoxal 5'-phosphate + L-glutamate + phosphate + 3 H2O + H(+) [RHEA:31507]
Member: pyridoxal 5'-phosphate synthase (glutamine hydrolyzing) (EC 4.3.3.6); glutaminase (EC 3.5.1.2). Genes: pdxT (HMPREF1173_00412, V8CQY3)
  aldehydo-D-ribose 5-phosphate + D-glyceraldehyde 3-phosphate + L-glutamine = pyridoxal 5'-phosphate + L-glutamate + phosphate + 3 H2O + H(+) [RHEA:31507]
  L-glutamine + H2O = L-glutamate + NH4(+) [RHEA:15889]

Pathway: pyridoxal 5'-phosphate biosynthesis (cofactor biosynthesis) in Prevotella nigrescens CC14M.
